A KEGG organism pathway
Organism: Cephus cinctus (wheat stem sawfly) (Eukaryotes > Animals > Insects > Hymenoptera)
Genes are placed on KEGG's reference pathway by orthology. The organism may not use every step.

Interactions and regulation (reference wiring, genes placed by orthology)
Ctu1 activates Ctu2.
Nfs1 activates Uba4.
Urm1 activates Uba4.
Mocs2B binds Uba4.

Genes
Nfs1 (107274345): cysteine desulfurase, mitochondrial [K04487; EC 2.8.1.7]
Urm1 (107263498): ubiquitin-related modifier 1 isoform X1 [K12161]
Uba4 (112494662): adenylyltransferase and sulfurtransferase MOCS3 [K11996; EC 2.7.7.80, 2.8.1.11]
Ctu1 (107263449): cytoplasmic tRNA 2-thiolation protein 1 [K14168; EC 2.7.7.-]
Ctu2 (107262836): cytoplasmic tRNA 2-thiolation protein 2-A isoform X1 [K14169]
Mocs2B (107265812): molybdopterin synthase catalytic subunit [K03635; EC 2.8.1.12]

The pathway described above: Sulfur relay system - Cephus cinctus (wheat stem sawfly)
KEGG pathway ccin04122
Class: Genetic Information Processing > Folding, sorting and degradation
